# N-Glycan biosynthesis - Hipposideros armiger (great roundleaf bat)
KEGG pathway hai00510
Organism: Hipposideros armiger (great roundleaf bat) (Eukaryotes > Animals > Mammals > Chiroptera)
Genes are placed on KEGG's reference pathway by orthology. The organism may not use every step.
Class: Metabolism > Glycan biosynthesis and metabolism

N-glycans or asparagine-linked glycans are major constituents of glycoproteins in eukaryotes. N-glycans are covalently attached to asparagine with the consensus sequence of Asn-X-Ser/Thr by an N-glycosidic bond, GlcNAc b1- Asn. Biosynthesis of N-glycans begins on the cytoplasmic face of the ER membrane with the transferase reaction of UDP-GlcNAc and the lipid-like precursor P-Dol (dolichol phosphate) to generate GlcNAc a1- PP-Dol. After sequential addition of monosaccharides by ALG glycosyltransferases, the N-glycan precursor is attached by the OST (oligosaccharyltransferase) complex to the polypeptide chain that is being synthesized and translocated through the ER membrane. The protein-bound N-glycan precursor is subsequently trimmed, extended, and modified in the ER and Golgi by a complex series of reactions catalyzed by membrane-bound glycosidases and glycosyltransferases. N-glycans thus synthesized are classified into three types: high-mannose type, complex type, and hybrid type. Defects in N-glycan biosynthesis lead to a variety of human diseases known as congenital disorders of glycosylation.

[N-glycan biosynthesis, complex type (module M00075, complete in this genome)]
1) (GlcNAc)3 (Man)5 (Asn)1 => (GlcNAc)3 (Man)3 (Asn)1. G00013 + 2 H2O <=> G00014 + 2 alpha-D-Mannose (R05984, EC 3.2.1.114). Catalysed by alpha-mannosidase II: MAN2A2 (109381472), MAN2A1 (109371540).
2) (GlcNAc)3 (Man)3 (Asn)1 => (GlcNAc)4 (Man)3 (Asn)1. UDP-N-acetyl-D-glucosamine + G00014 <=> UDP + G00015 (R05985, EC 2.4.1.143). Catalysed by alpha-1,6-mannosyl-glycoprotein beta-1,2-N-acetylglucosaminyltransferase: MGAT2 (109393313).
3) (GlcNAc)4 (Man)3 (Asn)1 => (GlcNAc)5 (Man)3 (Asn)1. UDP-N-acetyl-D-glucosamine + G00015 <=> UDP + G00019 (R05986, EC 2.4.1.144). Catalysed by beta-1,4-mannosyl-glycoprotein beta-1,4-N-acetylglucosaminyltransferase: MGAT3 (109392246).
4) From the product of step 2: (GlcNAc)4 (Man)3 (Asn)1 => (GlcNAc)5 (Man)3 (Asn)1. UDP-N-acetyl-D-glucosamine + G00015 <=> UDP + G00020 (R05987, EC 2.4.1.145). Catalysed by alpha-1,3-mannosylglycoprotein beta-1,4-N-acetylglucosaminyltransferase A/B: MGAT4A (109396940), MGAT4B (109392781), MGAT4D (109392510).
5) (GlcNAc)5 (Man)3 (Asn)1 => (GlcNAc)6 (Man)3 (Asn)1. UDP-N-acetyl-D-glucosamine + G00020 <=> UDP + G00021 (R05991, EC 2.4.1.155). Catalysed by alpha-1,3(6)-mannosylglycoprotein beta-1,6-N-acetyl-glucosaminyltransferase: MGAT5 (109374684); mannosyl alpha-1,6-glycoprotein beta-1,6-N-acetyl-glucosaminyltransferase, isozyme B: MGAT5B (109383762).
6) (GlcNAc)6 (Man)3 (Asn)1 => (GlcNAc)7 (Man)3 (Asn)1. UDP-N-acetyl-D-glucosamine + G00021 <=> UDP + G00022 (R05992, EC 2.4.1.201). Catalysed by alpha-1,3-mannosylglycoprotein beta-1,4-N-acetylglucosaminyltransferase C: MGAT4C (109387992).
7) From the product of step 2: (GlcNAc)4 (Man)3 (Asn)1 => Core fucose. GDP-L-fucose + G00015 <=> GDP + Core fucose (R05988, EC 2.4.1.68). Catalysed by glycoprotein 6-alpha-L-fucosyltransferase: FUT8 (109382084).
8) Core fucose => (Gal)2 (GlcNAc)4 (LFuc)1 (Man)3 (Asn)1. 2 UDP-D-galactose + Core fucose <=> 2 UDP + G00017 (R05989, EC 2.4.1.38). Catalysed by beta-1,4-galactosyltransferase 1: B4GALT1 (109371790); beta-1,4-galactosyltransferase 2: B4GALT2 (109383427); beta-1,4-galactosyltransferase 3: B4GALT3 (109376935).
9) (Gal)2 (GlcNAc)4 (LFuc)1 (Man)3 (Asn)1 => DS 3. 2 CMP-N-acetylneuraminate + G00017 <=> 2 CMP + DS 3 (R05990, EC 2.4.3.1). Catalysed by beta-galactoside alpha-2,6-sialyltransferase (sialyltransferase 1): ST6GAL1 (109396927).

[N-glycan precursor trimming (module M00073, complete in this genome)]
1) (Glc)3 (GlcNAc)2 (Man)9 (Asn)1 => (Glc)2 (GlcNAc)2 (Man)9 (Asn)1. H2O + G00009 <=> beta-D-Glucose + G00171 (R05979, EC 3.2.1.106). Catalysed by mannosyl-oligosaccharide glucosidase: MOGS (109371217).
2) (Glc)2 (GlcNAc)2 (Man)9 (Asn)1 => (Glc)1 (GlcNAc)2 (Man)9 (Asn)1. H2O + G00171 <=> D-Glucose + G00010 (R05980, EC 3.2.1.207). Catalysed by mannosyl-oligosaccharide alpha-1,3-glucosidase: GANAB (109384297).
3) (Glc)1 (GlcNAc)2 (Man)9 (Asn)1 => (GlcNAc)2 (Man)9 (Asn)1. H2O + G00010 <=> D-Glucose + G00011 (R05981, EC 3.2.1.207). Catalysed by mannosyl-oligosaccharide alpha-1,3-glucosidase: GANAB.
4) (GlcNAc)2 (Man)9 (Asn)1 => (GlcNAc)2 (Man)8 (Asn)1. H2O + G00011 <=> D-Mannose + G10694 (R06722, EC 3.2.1.209). Catalysed by endoplasmic reticulum Man9GlcNAc2 1,2-alpha-mannosidase: MAN1B1 (109381800).
5) (GlcNAc)2 (Man)8 (Asn)1 => (GlcNAc)2 (Man)5 (Asn)1. G10694 + 3 H2O <=> G00012 + 3 D-Mannose (R12479, EC 3.2.1.113). Catalysed by mannosyl-oligosaccharide alpha-1,2-mannosidase: 109377500, 109389865, MAN1A1 (109374589), 109386707.

[N-glycan precursor biosynthesis (module M00055, partly present)]
1) Dolichyl phosphate => N-Acetyl-D-glucosaminyldiphosphodolichol. UDP-N-acetyl-alpha-D-glucosamine + Dolichyl phosphate <=> UMP + N-Acetyl-D-glucosaminyldiphosphodolichol (R05969, EC 2.7.8.15). Catalysed by UDP-N-acetylglucosamine--dolichyl-phosphate N-acetylglucosaminephosphotransferase: DPAGT1 (109393877).
2) N-Acetyl-D-glucosaminyldiphosphodolichol => N,N'-Chitobiosyldiphosphodolichol. UDP-N-acetyl-D-glucosamine + N-Acetyl-D-glucosaminyldiphosphodolichol <=> UDP + N,N'-Chitobiosyldiphosphodolichol (R05970, EC 2.4.1.141). Catalysed by beta-1,4-N-acetylglucosaminyltransferase: 109376417, 109371933; beta-1,4-N-acetylglucosaminyltransferase: ALG14 (109377633).
3) N,N'-Chitobiosyldiphosphodolichol => (GlcNAc)2 (Man)1 (PP-Dol)1. GDP-D-mannose + N,N'-Chitobiosyldiphosphodolichol <=> GDP + G00003 (R05972, EC 2.4.1.142). Catalysed by beta-1,4-mannosyltransferase: ALG1 (109392138).
4) (GlcNAc)2 (Man)1 (PP-Dol)1 => (GlcNAc)2 (Man)2 (PP-Dol)1. GDP-D-mannose + G00003 <=> GDP + G00004 (R05973, EC 2.4.1.132). Catalysed by alpha-1,3/alpha-1,6-mannosyltransferase: ALG2 (109386428).
5) (GlcNAc)2 (Man)2 (PP-Dol)1 => (GlcNAc)2 (Man)3 (PP-Dol)1. GDP-D-mannose + G00004 <=> GDP + G00005 (R06238, EC 2.4.1.257). Catalysed by alpha-1,3/alpha-1,6-mannosyltransferase: ALG2.
6) (GlcNAc)2 (Man)3 (PP-Dol)1 => (GlcNAc)2 (Man)4 (PP-Dol)1. G00005 + GDP-D-mannose <=> G10526 + GDP (R06127, EC 2.4.1.131). Catalysed by alpha-1,2-mannosyltransferase: ALG11 (109396766).
7) (GlcNAc)2 (Man)4 (PP-Dol)1 => (GlcNAc)2 (Man)5 (PP-Dol)1. G10526 + GDP-D-mannose <=> G00006 + GDP (R06128, EC 2.4.1.131). Catalysed by alpha-1,2-mannosyltransferase: ALG11.
8) (GlcNAc)2 (Man)5 (PP-Dol)1 => (GlcNAc)2 (Man)6 (PP-Dol)1. Dolichyl phosphate D-mannose + G00006 <=> Dolichyl phosphate + G10595 (R06258, EC 2.4.1.258). Catalysed by alpha-1,3-mannosyltransferase: ALG3 (109396699).
9) (GlcNAc)2 (Man)6 (PP-Dol)1 => (GlcNAc)2 (Man)7 (PP-Dol)1. Dolichyl phosphate D-mannose + G10595 <=> Dolichyl phosphate + G10596 (R06259, EC 2.4.1.259). Catalysed by alpha-1,2-mannosyltransferase: ALG9 (109388712).
10) (GlcNAc)2 (Man)7 (PP-Dol)1 => (GlcNAc)2 (Man)8 (PP-Dol)1. Dolichyl phosphate D-mannose + G10596 <=> Dolichyl phosphate + G10597 (R06260, EC 2.4.1.260). Catalysed by alpha-1,6-mannosyltransferase: ALG12 (109396645).
11) (GlcNAc)2 (Man)8 (PP-Dol)1 => (GlcNAc)2 (Man)9 (PP-Dol)1. Dolichyl phosphate D-mannose + G10597 <=> Dolichyl phosphate + G00007 (R06261, EC 2.4.1.261). Catalysed by alpha-1,2-mannosyltransferase: ALG9.
12) From the substrate of step 1: Dolichyl phosphate => Dolichyl beta-D-glucosyl phosphate. UDP-glucose + Dolichyl phosphate <=> UDP + Dolichyl beta-D-glucosyl phosphate (R01005, EC 2.4.1.117). Catalysed by dolichyl-phosphate beta-glucosyltransferase: ALG5 (109388464).
13) Dolichyl beta-D-glucosyl phosphate + (GlcNAc)2 (Man)9 (PP-Dol)1 => (Glc)1 (GlcNAc)2 (Man)9 (PP-Dol)1. Dolichyl D-glucosyl phosphate + G00007 <=> Dolichyl phosphate + G10598 (R06262, EC 2.4.1.267). Catalysed by alpha-1,3-glucosyltransferase: ALG6 (109373931).
14) (Glc)1 (GlcNAc)2 (Man)9 (PP-Dol)1 => (Glc)2 (GlcNAc)2 (Man)9 (PP-Dol)1. Reaction R06263. No gene is listed for this step.
15) (Glc)2 (GlcNAc)2 (Man)9 (PP-Dol)1 => (Glc)3 (GlcNAc)2 (Man)9 (PP-Dol)1. Dolichyl D-glucosyl phosphate + G10599 <=> Dolichyl phosphate + G00008 (R06264, EC 2.4.1.256). Catalysed by alpha-1,2-glucosyltransferase: 109374405.

[Further reactions]
  (Glc)3 (GlcNAc)2 (Man)9 (PP-Dol)1 + Protein asparagine => Dolichyl diphosphate + (Glc)3 (GlcNAc)2 (Man)9 (Asn)1. Protein asparagine + G00008 <=> Dolichyl diphosphate + G00009 (R05976, EC 2.4.99.18). Catalysed by dolichyl-diphosphooligosaccharide---protein glycosyltransferase: STT3A (109391402), STT3B (109394442); dolichyl-diphosphooligosaccharide---protein glycosyltransferase subunit 1 (ribophorin I): RPN1 (109391263); dolichyl-diphosphooligosaccharide---protein glycosyltransferase subunit 2 (ribophorin II): RPN2 (109377190); dolichyl-diphosphooligosaccharide---protein glycosyltransferase subunit DAD1/OST2: DAD1 (109393598); dolichyl-diphosphooligosaccharide---protein glycosyltransferase subunit DDOST/WBP1: DDOST (109395571); dolichyl-diphosphooligosaccharide---protein glycosyltransferase subunit MAGT1/TUSC3: 109377871, MAGT1 (109385649); oligosaccharyltransferase complex subunit OSTC: OSTC (109379487); transmembrane protein 258: TMEM258 (109389961).
  Dolichol => Dolichyl phosphate. CTP + Dolichol <=> CDP + Dolichyl phosphate (R01018, EC 2.7.1.108). Catalysed by dolichol kinase: DOLK (109380386).
  GDP-mannose + Dolichyl phosphate => Dolichyl phosphate D-mannose. GDP-mannose + Dolichyl phosphate <=> GDP + Dolichyl phosphate D-mannose (R01009, EC 2.4.1.83). Catalysed by dolichol-phosphate mannosyltransferase: DPM1 (109381847); dolichol phosphate-mannose biosynthesis regulatory protein: DPM2 (109382109); dolichol-phosphate mannosyltransferase subunit 3: DPM3 (109393363).
  (GlcNAc)2 (Man)5 (Asn)1 => (GlcNAc)3 (Man)5 (Asn)1. UDP-N-acetyl-D-glucosamine + G00012 <=> UDP + G00013 (R05983, EC 2.4.1.101). Catalysed by alpha-1,3-mannosyl-glycoprotein beta-1,2-N-acetylglucosaminyltransferase: MGAT1 (109392782).
  Dolichyl diphosphate => Dolichyl phosphate. Dolichyl diphosphate + H2O <=> Dolichyl phosphate + Orthophosphate (R01004, EC 3.6.1.43). Catalysed by dolichyldiphosphatase: DOLPP1 (109380449).
  Polyprenol => Dolichol. Dolichol + NADP+ <=> Polyprenol + NADPH + H+ (R12299, EC 1.3.1.94). Catalysed by 3-oxo-5-alpha-steroid 4-dehydrogenase 3 / polyprenol reductase: SRD5A3 (109381825).
  ditrans,polycis-Polyprenal => Dolichal. Dolichal + NADP+ <=> ditrans,polycis-Polyprenal + NADPH + H+ (R13444, EC 1.3.1.94). Catalysed by 3-oxo-5-alpha-steroid 4-dehydrogenase 3 / polyprenol reductase: SRD5A3.

[Interactions and regulation (reference wiring, genes placed by orthology)]
  MAN1B1 is linked to MAN1A1 group (MAN1A1, 109377500 [MAN1A_C], 109389865 [MAN1A_C], 109386707 [MAN1A_C]) (relation type not given).
  MAN1A1 group is linked to MGAT1 (relation type not given).

[Other genes on the map]
  ST6GAL2 (109375943): beta-galactoside alpha-2,6-sialyltransferase 2 [K00779; EC 2.4.3.1]

[Compounds on the reference map, across all species]
GDP-mannose; Dolichyl phosphate; Dolichol; Dolichyl diphosphate; Dolichyl beta-D-glucosyl phosphate; Protein asparagine; Dolichyl phosphate D-mannose; Polyprenol; N-Acetyl-D-glucosaminyldiphosphodolichol; N,N'-Chitobiosyldiphosphodolichol; (GlcNAc)2 (Man)1 (PP-Dol)1; (GlcNAc)2 (Man)2 (PP-Dol)1; (GlcNAc)2 (Man)3 (PP-Dol)1; (GlcNAc)2 (Man)5 (PP-Dol)1; (GlcNAc)2 (Man)9 (PP-Dol)1; (Glc)3 (GlcNAc)2 (Man)9 (PP-Dol)1; (Glc)3 (GlcNAc)2 (Man)9 (Asn)1; (Glc)1 (GlcNAc)2 (Man)9 (Asn)1; (GlcNAc)2 (Man)9 (Asn)1; (GlcNAc)2 (Man)5 (Asn)1; (GlcNAc)3 (Man)5 (Asn)1; (GlcNAc)3 (Man)3 (Asn)1; (GlcNAc)4 (Man)3 (Asn)1; Core fucose; (Gal)2 (GlcNAc)4 (LFuc)1 (Man)3 (Asn)1; DS 3; (GlcNAc)5 (Man)3 (Asn)1; (GlcNAc)5 (Man)3 (Asn)1; (GlcNAc)6 (Man)3 (Asn)1; (GlcNAc)7 (Man)3 (Asn)1; (Glc)2 (GlcNAc)2 (Man)9 (Asn)1; (GlcNAc)2 (Man)4 (PP-Dol)1; (GlcNAc)2 (Man)6 (PP-Dol)1; (GlcNAc)2 (Man)7 (PP-Dol)1; (GlcNAc)2 (Man)8 (PP-Dol)1; (Glc)1 (GlcNAc)2 (Man)9 (PP-Dol)1; (Glc)2 (GlcNAc)2 (Man)9 (PP-Dol)1; (GlcNAc)2 (Man)8 (Asn)1

[Modules complete in this genome]
  N-glycosylation by oligosaccharyltransferase (M00072)
  N-glycan precursor trimming (M00073)
  N-glycan biosynthesis, complex type (M00075)

[Related pathways]
  Fructose and mannose metabolism; Other glycan degradation; Various types of N-glycan biosynthesis; Mannose type O-glycan biosynthesis; Amino sugar and nucleotide sugar metabolism; Glycosaminoglycan biosynthesis - keratan sulfate; Glycosylphosphatidylinositol (GPI)-anchor biosynthesis; Terpenoid backbone biosynthesis
